Organism: Glycine max
Source: MapMan bin assignment (MapMan store resource 533)

Genes assigned to this bin (2):
- LOC100775926 (replication factor C subunit 2)
- LOC100781364 (replication factor C subunit 2)

MapMan bin: Cell division > DNA replication > elongation > DNA-tracking platform > PCNA sliding clamp loader complex > component RFC2
Identifier: 13.1.3.4.2.2
Parent bin: Cell division > DNA replication > elongation > DNA-tracking platform > PCNA sliding clamp loader complex
